Organism: Echinicola strongylocentroti. Proteins placed by automatic annotation (unreviewed entries).

Member: alpha,alpha-trehalose-phosphate synthase (UDP-forming) (EC 2.4.1.15). Genes: DN752_15780 (A0A2Z4IKK0)
  D-glucose 6-phosphate + UDP-alpha-D-glucose = alpha,alpha-trehalose 6-phosphate + UDP + H(+) [RHEA:18889]

Pathway: trehalose biosynthesis (glycan biosynthesis) in Echinicola strongylocentroti.
